Organism: Pandoraea morbifera. Proteins placed by automatic annotation (unreviewed entries).

Sub-pathway: D-glycero-alpha-D-manno-heptose 7-phosphate and D-glycero-beta-D-manno-heptose 7-phosphate from sedoheptulose 7-phosphate
Step 1 of 1: D-sedoheptulose-7-phosphate isomerase (EC 5.3.1.28). Genes: gmhA (PMO31116_03641, A0A5E4X5V9)
  2 D-sedoheptulose 7-phosphate = D-glycero-alpha-D-manno-heptose 7-phosphate + D-glycero-beta-D-manno-heptose 7-phosphate [RHEA:27489]

Pathway: D-glycero-D-manno-heptose 7-phosphate biosynthesis (carbohydrate biosynthesis) in Pandoraea morbifera.
